Organism: Paramicrobacterium agarici. Proteins placed by automatic annotation (unreviewed entries).

Sub-pathway: D-alanine from L-alanine
Step 1 of 1: alanine racemase (EC 5.1.1.1). Genes: ATJ78_3085 (A0A2A9E0I6)
  L-alanine = D-alanine [RHEA:20249]

Pathway: D-alanine biosynthesis (amino-acid biosynthesis) in Paramicrobacterium agarici.
